Nitrogen metabolism in Actinopolymorpha cephalotaxi CPCC 202808
Subsystem of EMBL GEMs Actinopolymorpha cephalotaxi CPCC 202808, a genome-scale metabolic model of Actinopolymorpha cephalotaxi CPCC 202808. It holds 4 reactions and 4 genes.
The model file names no subsystems; reactions are grouped by the subsystem or pathway that their identifiers have in BiGG, VMH, KEGG or MetaCyc, so a group may be only a fragment of its pathway.

reaction | equation | compartment | EC | gene rule | PMID
ALLTN: Allantoinase | Allantoin + H2O → Allantoate + H+ | cytosol | 3.5.2.5 | WP_092882857.1 or WP_092885720.1 | -
NODOx: Nitric oxide dioxygenase | NADH + 2 Nitric oxide + 2 O2 → H+ + NAD+ + 2 Nitrate | cytosol | 1.14.12.17 | WP_092889013.1 or WP_092889700.1 | -
NODOy: Nitric oxide dioxygenase | NADPH + 2 Nitric oxide + 2 O2 → H+ + NADP+ + 2 Nitrate | cytosol | 1.14.12.17 | WP_092889013.1 or WP_092889700.1 | -
UGLYCH: Ureidoglycolate hydrolase | 2 H+ + H2O + (-)-Ureidoglycolate → CO2 + Glyoxylate + 2 Ammonium | cytosol | 3.5.3.19 | - | -